Organism: Drosophila melanogaster

Reactions catalysed:
Trehalose 6-phosphate + Water => Trehalose + Phosphate

Enzyme or complex: Trehalose phosphatase (BcDNA.GH08860, Tps1, UniProt Q9Y119)